Organism: Streptomyces melanosporofaciens. Proteins placed by automatic annotation (unreviewed entries).

Member: cytochrome-c oxidase (EC 7.1.1.9). Genes: SAMN04490356_1172 (A0A1H4L7A2), SAMN04490356_1569 (A0A1H4LZ94), SAMN04490356_2187 (A0A1H4NBA4), SAMN04490356_6907 (A0A1H4XY70)
  4 Fe(II)-[cytochrome c] + O2 + 8 H(+)(in) = 4 Fe(III)-[cytochrome c] + 2 H2O + 4 H(+)(out) [RHEA:11436]

Pathway: oxidative phosphorylation (energy metabolism) in Streptomyces melanosporofaciens.
